Heme O biosynthesis in Aequorivita soesokkakensis

Class: Porphyrin-containing compound metabolism. Proteins placed by automatic annotation (unreviewed entries).

Sub-pathway: heme O from protoheme
Step 1 of 1: heme o synthase (EC 2.5.1.141). Genes: ctaB (A7A78_14620, A0A1A9LCQ9)
  heme b + (2E,6E)-farnesyl diphosphate + H2O = Fe(II)-heme o + diphosphate [RHEA:28070]
